# Redox homeostasis > thiol-based redox regulation > methionine sulfoxide reductase activities > methionine R-enantiomer sulfoxide reductase (MsrB)

Organism: Populus trichocarpa
Source: MapMan bin assignment (PLAZA 5.0)

Genes assigned to this bin (4):
LOC7454233, LOC7462308, LOC7469676, LOC7470782

Identifier: 10.4.4.2
Parent bin: Redox homeostasis > thiol-based redox regulation > methionine sulfoxide reductase activities
